Organism: Odoribacter splanchnicus DSM 20712. Proteins placed by automatic annotation (unreviewed entries).

Member: 3-deoxy-8-phosphooctulonate synthase (EC 2.5.1.55). Genes: Odosp_0257 (F9Z456)
  D-arabinose 5-phosphate + phosphoenolpyruvate + H2O = 3-deoxy-alpha-D-manno-2-octulosonate-8-phosphate + phosphate [RHEA:14053]
Member: 3-deoxy-manno-octulosonate cytidylyltransferase (EC 2.7.7.38). Genes: kdsB (Odosp_2513, F9ZCI4)
  3-deoxy-alpha-D-manno-oct-2-ulosonate + CTP = CMP-3-deoxy-beta-D-manno-octulosonate + diphosphate [RHEA:23448]

Pathway: lipopolysaccharide biosynthesis (bacterial outer membrane biogenesis) in Odoribacter splanchnicus DSM 20712.
